Non-homologous end-joining - Stutzerimonas degradans
KEGG pathway sdeg03450
Organism: Stutzerimonas degradans (Prokaryotes > Bacteria > other Gammaproteobacteria > Stutzerimonas)
Projected from a reference pathway through KEGG orthologs, so not all of it need apply to this organism.
Class: Genetic Information Processing > Replication and repair

Genes:
  GOM96_02020: Ku protein [K10979]
  ligD (GOM96_01210): DNA ligase D [K01971; EC 6.5.1.1]
